Organism: Cucumis sativus L.
Source: MapMan bin assignment (PLAZA 5.0)

Genes assigned to this bin (1):
- CsaV3_3G043420

MapMan bin: Protein modification > phosphorylation > TKL protein kinase superfamily > RLCK-VII receptor-like protein kinase families > receptor-like protein kinase (RLCK-VIIb)
Identifier: 18.4.1.37.2
Parent bin: Protein modification > phosphorylation > TKL protein kinase superfamily > RLCK-VII receptor-like protein kinase families
